Organism: Gossypium tomentosum. Proteins placed by automatic annotation (unreviewed entries).

Member: UDP-glucose 4-epimerase (EC 5.1.3.2). Genes: ES332_D12G268500v1 (A0A5D2IEE6), ES332_D09G220000v1 (A0A5D2JL66), ES332_D08G141500v1 (A0A5D2JTZ2), ES332_D08G225500v1 (A0A5D2JXX9), ES332_D04G025800v1 (A0A5D2LBK3), ES332_D01G257800v1 (A0A5D2MDG9), ES332_A12G258000v1 (A0A5D2N2R0), ES332_A09G219100v1 (A0A5D2P758), ES332_A08G126300v1 (A0A5D2PED5), ES332_A08G210800v1 (A0A5D2PIC7), ES332_A05G443400v1 (A0A5D2QT20), ES332_A01G249000v1 (A0A5D2RX93)
  UDP-alpha-D-glucose = UDP-alpha-D-galactose [RHEA:22168]
Other members. Genes: ES332_D06G154500v1 (A0A5D2KJH3), ES332_A10G006200v1 (A0A5D2NJK7), ES332_A06G139200v1 (A0A5D2Q4B5)

Pathway: galactose metabolism (carbohydrate metabolism) in Gossypium tomentosum.
